Organism: Marchantia polymorpha
Source: MapMan bin assignment (MapMan store resource 538)

Subgroup 2 (1):
mapoly0051s0037

MapMan bin: Protein modification > phosphorylation > TKL protein kinase superfamily > MLK protein kinase families
Identifier: 18.4.1.31
Parent bin: Protein modification > phosphorylation > TKL protein kinase superfamily
Child terms with annotated genes: Protein modification > phosphorylation > TKL protein kinase superfamily > MLK protein kinase families > protein kinase (MLK-II) (1)
